Organism: Streptococcus gallolyticus. Proteins placed by automatic annotation (unreviewed entries).

Sub-pathway: ppGpp from GTP
Step 1 of 2: GTP diphosphokinase (EC 2.7.6.5). Genes: SAMN05660328_10474 (A0A1I7I717)
  GTP + ATP = guanosine 3'-diphosphate 5'-triphosphate + AMP [RHEA:22088]

Not placed at a step:
Other members. Genes: SAMN05660328_101575 (A0A0W7V4Q1), SAMN05660328_103171 (A0A139R8F7)

Pathway: ppGpp biosynthesis (purine metabolism) in Streptococcus gallolyticus.
